Exchange and demand reactions in Thermoanaerobacterium xylanolyticum LX 11
Subsystem of EMBL GEMs Thermoanaerobacterium xylanolyticum LX 11, a genome-scale metabolic model of Thermoanaerobacterium xylanolyticum LX 11. It holds 146 reactions.

Boundary reactions, extracellular space, both ways: D-Glucose; H2O; 2',3'-Cyclic AMP; 2',3'-Cyclic CMP; 2',3'-Cyclic GMP; 2',3'-Cyclic UMP; H+; L-Leucine; 3'-AMP; 3'-cmp; 3'-GMP; L-alanine-D-glutamate-meso-2,6-diaminoheptanedioate; 3'-UMP; L-Alanine; Chloride; L-alanine-D-glutamate-meso-2,6-diaminoheptanedioate-D-alanine; 5-Methylthio-D-ribose; L-Arabinose; 4-Aminobutanoate; Acetaldehyde; N-Acetyl-D-glucosamine; Acetate; Choline; Phosphate; Riboflavin; Adenosine; Inosine; Ammonium; Adenine; D-Alanyl-D-alanine; D-Alanine; Glycine; L-Serine; L-Threonine; L-Arginine; Cys-Gly; Maltose; N-Acetyl-D-glucosamine(anhydrous)N-Acetylmuramic acid; D Arabinose; Fe3+; L-Lysine; Ornithine; L-Ascorbate; Arsenite; Arsenate; Potassium; L-Proline; Beta-Alanine; Methanol; Butyrate (n-C4:0); Benzoate; Calcium; 1,5-Diaminopentane; Citrate; Magnesium; Mn2+; Co2+; Zinc; Succinate; Formate; CO2; Cytosine; Cu2+; O2; L-Glutamate; Cytidine; D-Serine; D-Galacturonate; Ethanol; H2; Fe2+; Enterochelin; Fe-enterobactin; D-Fructose; D-Glucosamine; D-Gluconate; D Gluconate; D-Glucuronate; Beta-1,3/1,4-glucan (Barley, n=6, Glc beta1->3,4 Glc); Beta-1,3/1,4-glucan (Barley, n=4, Glc beta1->3,4 Glc); Glycerol 3-phosphate; D-Glyceraldehyde; Glycine betaine; Glycolate; Glycogen; Glycerol; Guanosine; Guanine; Hydrogen sulfide; L-Histidine; 4-Hydroxyphenylacetate; Hypoxanthine; Isobutyrate; Indole 3 acetaldehyde; L-Isoleucine; Alpha L Arabinan; Lactose; Laminaribiose; Laminarin (n=30 repeat units, beta -1,3 glc); Maltoheptaose; D-Mannose 1-phosphate; D-Mannose 6-phosphate; D-Mannose; Two linked disacharide pentapeptide murein units (uncrosslinked, middle of chain); Two disacharide linked murein units, pentapeptide crosslinked tetrapeptide (A2pm->D-ala) (middle of chain); Two disacharide linked murein units, pentapeptide corsslinked tripeptide (A2pm->A2pm) (middle of chain); Three linked disacharide pentapeptide murein units (uncrosslinked, middle of chain); Three disacharide linked murein units (pentapeptide crosslinked tetrapeptide (A2pm->D-ala) tetrapeptide corsslinked tetrapeptide (A2pm->D-ala)) (middle of chain); Two disacharide linked murein units, tetrapeptide corsslinked tetrapeptide (A2pm->D-ala) (middle of chain); Three disacharide linked murein units (tetrapeptide crosslinked tetrapeptide (A2pm->D-ala) & tetrapeptide corsslinked tetrapeptide (A2pm->D-ala)) (middle of chain); Two linked disacharide pentapeptide and tetrapeptide murein units (uncrosslinked, middle of chain); Two linked disacharide tetrapeptide murein units (uncrosslinked, middle of chain); Two linked disacharide tetrapeptide and tripeptide murein units (uncrosslinked, middle of chain); Two linked disacharide pentapeptide and tripeptide murein units (uncrosslinked, middle of chain); Melibiose; L-Methionine; D-Mannitol; Undecaprenyl-diphospho-N-acetylmuramoyl-(N-acetylglucosamine)-L-ala-D-glu-meso-2,6-diaminopimeloyl-D-ala-D-ala; Undecaprenyl diphosphate; Nitrite; Nitrate; Uridine; Propionate (n-C3:0); Pyruvate; Sulfate; L-Tryptophan; L-Tyrosine; L-Valine; Raffinose; Spermidine; Urea; D-Ribose; L-Rhamnose; D-Sorbitol; Sulfite; Sulfur; Toluene; Undecaprenyl phosphate; Uracil; Xylan (12 backbone units, 3 glcur side chain); Xylan (4 backbone units, 1 glcur side chain); Xylan (8 backbone units, 2 glcur side chain); D-Xylose.

Boundary reactions, cytosol, leaves the system: 4-Hydroxy-benzyl alcohol; 5'-deoxyribose; 4-hydroxy-5-methyl-3(2H)-furanone.